Organism: Planococcus koreensis. Proteins placed by automatic annotation (unreviewed entries).

Member: tRNA (guanine(46)-N(7))-methyltransferase (EC 2.1.1.33). Genes: trmB (HNQ44_001999, A0A7W8CS00)
  guanosine(46) in tRNA + S-adenosyl-L-methionine = N(7)-methylguanosine(46) in tRNA + S-adenosyl-L-homocysteine [RHEA:42708]

Pathway: N(7)-methylguanine-tRNA biosynthesis (trna modification) in Planococcus koreensis.
